Organism: Winkia neuii. Proteins placed by automatic annotation (unreviewed entries).

Member: ribonucleoside-diphosphate reductase (EC 1.17.4.1). Genes: nrdF (CYJ19_10910, A0A2I1IKQ2), nrdF (CYJ19_06505, A0A2I1IMZ3), CYJ19_06880 (A0A2I1IN50)
  a 2'-deoxyribonucleoside 5'-diphosphate + [thioredoxin]-disulfide + H2O = a ribonucleoside 5'-diphosphate + [thioredoxin]-dithiol [RHEA:23252]

Pathway: DNA replication (genetic information processing) in Winkia neuii.
